16bestgem Saccharina latissima FEMALE: L-ornithine biosynthesis I
Organism: Saccharina latissima
5 reactions and 13 genes.

1. N2-Acetyl-L-ornithine amidohydrolase (ACETYLORNDEACET-RXN)
   N-acetyl-L-ornithine + H2O -> L-ornithine + acetate  (cytosol)
   Genes: (S_latissima_F_contig322_9786_1) or (S_latissima_F_contig337_10063_1)

2. N2-acetyl-L-ornithine:2-oxoglutarate 5-aminotransferase (ACETYLORNTRANSAM-RXN)
   2-oxoglutarate + N-acetyl-L-ornithine <-> L-glutamate + N-acetyl-L-glutamate 5-semialdehyde  (cytosol)
   Genes: (S_latissima_F_contig1162_1298_1) or (S_latissima_F_contig441_11806_1)

3. N-Acetyl-L-glutamate-5-semialdehyde:NADP+ 5-oxidoreductase (N-ACETYLGLUTPREDUCT-RXN)
   N-acetyl-L-glutamate 5-semialdehyde + NADP+ + phosphate <-> H+ + N-acetylglutamyl-phosphate + NADPH  (cytosol)
   Genes: (S_latissima_F_contig71_14946_1) or (S_latissima_F_contig178_4955_1) or (S_latissima_F_contig596_13732_1) or (S_latissima_F_contig61_13921_1)

4. ATP:N-acetyl-L-glutamate 5-phosphotransferase (ACETYLGLUTKIN-RXN)
   N-acetyl-L-glutamate + ATP <-> N-acetylglutamyl-phosphate + ADP  (cytosol)
   Genes: (S_latissima_F_contig178_4955_1) or (S_latissima_F_contig71_14946_1) or (S_latissima_F_contig6_13785_1)

5. Acetyl-CoA:L-glutamate N-acetyltransferase (N-ACETYLTRANSFER-RXN)
   L-glutamate + acetyl-CoA <-> H+ + N-acetyl-L-glutamate + CoA  (cytosol)
   Genes: (S_latissima_F_contig753_15369_1) or (S_latissima_F_contig508_12712_1) or (S_latissima_F_contig857_16453_1) or (S_latissima_F_contig218_6667_1) or (S_latissima_F_contig178_4955_1)

Genes: S_latissima_F_contig178_4955_1, S_latissima_F_contig71_14946_1, S_latissima_F_contig6_13785_1, S_latissima_F_contig322_9786_1, S_latissima_F_contig337_10063_1, S_latissima_F_contig1162_1298_1, S_latissima_F_contig441_11806_1, S_latissima_F_contig596_13732_1, S_latissima_F_contig61_13921_1, S_latissima_F_contig753_15369_1, S_latissima_F_contig508_12712_1, S_latissima_F_contig857_16453_1, S_latissima_F_contig218_6667_1